Folate biosynthesis in Entomobacter blattae G55GP

Genome GCF_014672835.1 (Alphaproteobacteria); 5 of 9 orthologous groups present.

- FolE, GTP cyclohydrolase I (COG0302; EC 3.5.4.16): JGUZn3_RS04145 (WP_203414444.1, 207 aa)
  GTP + H2O = 7,8-dihydroneopterin 3'-triphosphate + formate + H(+)
- FolB, Dihydroneopterin aldolase (COG1539; EC 4.1.2.25): JGUZn3_RS09505 (WP_203413292.1, 136 aa)
  7,8-dihydroneopterin = 6-hydroxymethyl-7,8-dihydropterin + glycolaldehyde
- FolK, 7,8-dihydro-6-hydroxymethylpterin-pyrophosphokinase (COG0801; EC 2.7.6.3): JGUZn3_RS07775 (WP_203412993.1, 170 aa)
  6-hydroxymethyl-7,8-dihydropterin + ATP = (7,8-dihydropterin-6-yl)methyl diphosphate + AMP + H(+)
- FolP, Dihydropteroate synthase (COG0294; EC 2.5.1.15): JGUZn3_RS09225 (WP_203413242.1, 351 aa)
  (7,8-dihydropterin-6-yl)methyl diphosphate + 4-aminobenzoate = 7,8-dihydropteroate + diphosphate
- FolC, Folylpolyglutamate synthase/Dihydrofolate synthase (COG0285; EC 6.3.2.12;EC 6.3.2.17): JGUZn3_RS02470 (WP_203414171.1, 439 aa)
  7,8-dihydropteroate + L-glutamate + ATP = 7,8-dihydrofolate + ADP + phosphate + H(+); (6S)-5,6,7,8-tetrahydrofolyl-(gamma-L-Glu)(n) + L-glutamate + ATP = (6S)-5,6,7,8-tetrahydrofolyl-(gamma-L-Glu)(n+1) + ADP + phosphate + H(+)
Not found in this genome: FolE2 (COG1469), NIF3 (COG0327), PhoA (COG1785), FolA (COG0262)
